Cell division > cell cycle organisation > sister chromatid separation > spindle assembly checkpoint machinery > mitotic checkpoint kinase (BUB1)
Zea mays, MapMan bin assignment (MapMan store resource 537)

Identifier: 13.2.5.5.1
Parent bin: Cell division > cell cycle organisation > sister chromatid separation > spindle assembly checkpoint machinery

Genes assigned to this bin (1):
- LOC100194273 (Mitotic checkpoint serine/threonine-protein kinase BUB1)
